Phospholipid metabolism in Limimaricola soesokkakensis

Class: Lipid metabolism. Proteins placed by automatic annotation (unreviewed entries).

Member: acyl phosphate:glycerol-3-phosphate acyltransferase (EC 2.3.1.275). Genes: plsY (CLV79_10483, A0A1X6Z7T5)
  an acyl phosphate + sn-glycerol 3-phosphate = a 1-acyl-sn-glycero-3-phosphate + phosphate [RHEA:34075]
Member: phosphate acyltransferase (EC 2.3.1.274). Genes: plsX (CLV79_11169, A0A1X6ZTY2)
  a fatty acyl-[ACP] + phosphate = an acyl phosphate + holo-[ACP] [RHEA:42292]
